Organism: Pyrus bretschneideri
Source: PlantRegMap
Method: promoter motif matches that lie in conserved elements or pass the FunTFBS conservation filter

Targets with a functional binding site (FunTFBS) (4):
Pbr019854.1 Pbr034730.1 Pbr038675.1 Pbr039423.2

Targets with a motif in a conserved element (42):
Pbr041205.1, Pbr018925.1, Pbr032258.1, Pbr027760.1, Pbr001388.1, Pbr006954.1, Pbr007779.1, Pbr025832.1, Pbr030595.1, Pbr020089.1, Pbr013309.1, Pbr020201.1, Pbr041728.1, Pbr028503.1, Pbr034745.1, Pbr023914.1, Pbr003951.2, Pbr034371.1, Pbr036946.1, Pbr036641.1, Pbr016358.2, Pbr016586.1, Pbr036010.1, Pbr022202.1, Pbr039507.1,
Pbr000037.1, Pbr024952.1, Pbr035385.1, Pbr025288.1, Pbr006955.1, Pbr009113.1, Pbr005887.1, Pbr041452.1, Pbr012238.1, Pbr019931.1, Pbr034619.1, Pbr008190.1, Pbr039196.1, Pbr007780.1, Pbr042797.1, Pbr000752.1, Pbr028455.1

Regulon: Pbr032759.1 targets
